Pathway: Ascorbate and aldarate metabolism - Passer montanus (Eurasian tree sparrow)
KEGG pathway pmoa00053
Organism: Passer montanus (Eurasian tree sparrow) (Eukaryotes > Animals > Birds > Passeriformes)
Genes are placed on KEGG's reference pathway by orthology. The organism may not use every step.
Class: Metabolism > Carbohydrate metabolism

Ascorbate biosynthesis, animals, glucose-1P => ascorbate (module M00129, complete in this genome):
1) D-Glucose 1-phosphate => UDP-glucose. UTP + D-Glucose 1-phosphate <=> Diphosphate + UDP-glucose (R00289, EC 2.7.7.9). Catalysed by UTP--glucose-1-phosphate uridylyltransferase: UGP2 (120506916).
2) UDP-glucose => UDP-glucuronate. UDP-glucose + H2O + 2 NAD+ <=> UDP-glucuronate + 2 NADH + 2 H+ (R00286, EC 1.1.1.22). Catalysed by UDPglucose 6-dehydrogenase: UGDH (120497474).
3) UDP-glucuronate <=> beta-D-Glucuronoside. UDP-glucuronate + ROH <=> UDP + beta-D-Glucuronoside (R01383, EC 2.4.1.17). Catalysed by glucuronosyltransferase: 120498384, 120498385, 120499643, 120499646, 120499648, 120502680, 120505947.
4) beta-D-Glucuronoside => D-Glucuronate. H2O + beta-D-Glucuronoside <=> D-Glucuronate + Alcohol (R01478, EC 3.2.1.31). Catalysed by beta-glucuronidase: GUSB (120507862); klotho: KL (120506659).
5) D-Glucuronate <=> L-Gulonate. L-Gulonate + NADP+ <=> D-Glucuronate + NADPH + H+ (R01481, EC 1.1.1.2). Catalysed by alcohol dehydrogenase (NADP+): AKR1A1 (120503262).
6) L-Gulonate <=> L-Gulono-1,4-lactone. L-Gulono-1,4-lactone + H2O <=> L-Gulonate (R02933, EC 3.1.1.17). Catalysed by gluconolactonase: 120510189, 120510190.
7) L-Gulono-1,4-lactone => Ascorbate. L-Gulono-1,4-lactone + Oxygen <=> L-xylo-Hexulonolactone + Hydrogen peroxide (R03184, EC 1.1.3.8). Catalysed by L-gulonolactone oxidase: 120510390. Then: Ascorbate <=> L-xylo-Hexulonolactone (R00647). Non-enzymatic. Alternatively: L-Gulono-1,4-lactone + Oxygen <=> Ascorbate + Hydrogen peroxide (R10053, EC 1.1.3.8). Catalysed by L-gulonolactone oxidase: 120510390.

Further reactions:
- myo-Inositol => D-Glucuronate. myo-Inositol + Oxygen <=> D-Glucuronate + H2O (R01184, EC 1.13.99.1). Catalysed by inositol oxygenase: MIOX (120500127).
- UDP-glucuronate => D-Glucuronate. UDP-glucuronate + H2O <=> UDP + D-Glucuronate (R08615, EC 2.4.1.17). Catalysed by glucuronosyltransferase: 120498384, 120498385, 120499643, 120499646, 120499648, 120502680, 120505947.
- D-Glucuronolactone <=> D-Glucarate. D-Glucuronolactone + NAD+ + 2 H2O <=> D-Glucarate + NADH + H+ (R02957, EC 1.2.1.3). Catalysed by aldehyde dehydrogenase (NAD+): 120507694, ALDH3A2 (120507706), ALDH2 (120509795); aldehyde dehydrogenase family 9 member A1: ALDH9A1 (120512203); aldehyde dehydrogenase family 7 member A1: ALDH7A1 (120513570).
- 2,5-Dioxopentanoate <=> 2-Oxoglutarate. 2,5-Dioxopentanoate + NADP+ + H2O <=> 2-Oxoglutarate + NADPH + H+ (R00264, EC 1.2.1.3). Catalysed by aldehyde dehydrogenase (NAD+): 120507694, ALDH3A2, ALDH2.

Modules complete in this genome:
- Ascorbate biosynthesis, animals, glucose-1P => ascorbate (M00129)
